One subsystem of EMBL GEMs Mycoplasma genitalium G37 G 37, a genome-scale metabolic model of Mycoplasma genitalium G37 G 37: 4 reactions and 3 genes.
The model file names no subsystems; reactions are grouped by the subsystem or pathway that their identifiers have in BiGG, VMH, KEGG or MetaCyc, so a group may be only a fragment of its pathway.

1. Calcium transport via ABC system, EC 3.6.3.8
   ATP [cytosol] + H2O [cytosol] + Calcium [extracellular space] -> ADP [cytosol] + Calcium [cytosol] + H+ [cytosol] + Phosphate [cytosol]
   Genes: ABS333_RS00410

2. Cytochrome oxidase bo3 (ubiquinol-8: 4 protons) (periplasm)
   4 H+ [cytosol] + 0.5 O2 [cytosol] + Ubiquinol-8 [cytosol] -> H2O [cytosol] + Ubiquinone-8 [cytosol] + 4 H+ [periplasm]

3. Nitrite Reductase (NADH), EC 1.7.1.4
   5 H+ + 3 NADH + Nitrite -> 2 H2O + 3 NAD+ + Ammonium  (cytosol)

4. Thioredoxin reductase (NADPH), EC 1.8.1.9
   H+ + NADPH + Oxidized thioredoxin -> NADP+ + Reduced thioredoxin  (cytosol)
   Genes: trxB or trxA

Subsystem: Oxidative Phosphorylation